pyrimidine ribonucleosides salvage I

Organism: Fragaria vesca subsp. Vesca
Source: Fvesca_vescaCyc enzyme list, placed on PMN pathways by enzyme name (computationally predicted pathway/genome database)

Reactions in order:
1. H+ + H2O + cytidine => uridine + ammonium (EC 3.5.4.5; CYTIDEAM2-RXN)
   enzyme: cytidine deaminase, encoded by FvH4_1g07230
2. uridine + ATP => H+ + UMP + ADP (EC 2.7.1.48; URIDINEKIN-RXN)
   enzyme: uridine kinase, encoded by FvH4_2g22511, FvH4_6g51940, FvH4_6g53220, FvH4_3g42151, FvH4_4g28680, FvH4_4g32570, FvH4_5g13040
3. cytidine + ATP => CMP + ADP + H+ (EC 2.7.1.48, 2.7.1.213; CYTIKIN-RXN)
   no enzyme is linked to this step in the database

Genes (8): FvH4_1g07230, FvH4_2g22511, FvH4_6g51940, FvH4_6g53220, FvH4_3g42151, FvH4_4g28680, FvH4_4g32570, FvH4_5g13040

Identifier: PWY-7193
Pathway class: Pyrimidine Nucleotide Salvage
Part of: superpathway of pyrimidine ribonucleosides salvage
Linked pathways: CMP -> CMP phosphorylation; UMP -> UTP and CTP de novo biosynthesis
Evidence in the reference record: experimental

Summary (from the reference record of this pathway):
General Background The essential ribonucleoside triphosphates (UTP and CTP) can be synthesized either de novo (see superpathway of pyrimidine ribonucleotides de novo biosynthesis) or by utilizing free pyrimidine bases (uracil and cytosine) or their nucleosides (uridine and cytidine) by importing them from the environment. Both free bases and nucleosides can be imported into the cell by specialized transporters [PMID 8982282, 22616996, 22857534]. On the other hand, nucleotides (which are phosphorylated) can not be imported due to their negative charge, and thus can not be salvaged from the environment. Salvage is very important for many types of organisms and cells. Studies with the plant Arabidopsis thaliana showed that uracil salvage is necessary for early development [PMID 19563437] and that uridine salvage plays a crucial role in photoassimilate allocation and partioning [PMID 21828290]. The inability to salvage uracil caused a light-dependent dramatic pale-green to albino phenotype, dwarfism and the inability to produce viable progeny in loss-of-function mutants [PMID 19563437]. In mammals it is generally accepted that only the liver and kidney maintain de novo pyrimidine and purine synthesis, and supply other tissues and organs, including the brain, with pyrimidine nucleosides (mainly uridine) and purine nucleosides and bases for nucleotide synthesis [PMID 11782482, 15772079, 16769123]. Any of the pyrimidine bases and pyrimidine nucleosides can in theory serve as a total source of pyrimidine for ribonucleoside triphosphates biosynthesis (and subsequently for deoxyribonucleoside triphosphates synthesis). It is well documented that yeast prefer to salvage nucleobases, while animals prefer the salvage of nucleosides. About This Pathway The key enzyme in this salvage pathway is uridine-cytidine kinase (also known as uridine kinase, EC 2.7.1.48). This enzyme catalyzes the phosphorylation of the nucleosides uridine and cytidine to their monophosphate forms. The enzyme is found in archaea, bacteria, fungi, plants and animals, although some differences exists among the enzymes. For example, the enzyme from Escherichia coli prefers GTP as the phosphate donor [PMID 211379], while the mammalian enzyme prefers ATP. The enzymes from Arabidopsis thaliana are dual-domain proteins, with the second domain resembling EC 2.4.2.9, uracil phosphoribosyltransferase, although they were shown to lack such activity [PMID 19563437]. Another enzyme that participates in the salvage of nucleosides is cytidine deaminase (EC 3.5.4.5). It has been shown in Escherichia coli that exogenously supplied cytidine is not directly converted to CMP. Instead, a very active cytidine deaminase converts it rapidly to uridine, which is phosphorylated to UMP, and eventually converted to UTP and CTP. However, exogenously supplied cytidine will be phosphorylated to CMP if cytidine deaminase is blocked by mutation. This pathway was shown to be the exclusive pyrimidine ribonucleoside salvage pathway operating in potato tubers [PMID 12244448].
